DTTP biosynthesis in Pediococcus stilesii

Class: Pyrimidine metabolism. Proteins placed by automatic annotation (unreviewed entries).

Member: thymidylate synthase (EC 2.1.1.45). Genes: thyA (IV81_GL000534, A0A0R2KV40)
  dUMP + (6R)-5,10-methylene-5,6,7,8-tetrahydrofolate = 7,8-dihydrofolate + dTMP [RHEA:12104]
